Pathway: Neuroactive ligand signaling - Tachyglossus aculeatus (Australian echidna)
KEGG pathway tacu04082
Organism: Tachyglossus aculeatus (Australian echidna) (Eukaryotes > Animals > Mammals > Monotremata)
The steps and any description are KEGG's general ones. This genome's genes are matched to them by orthology.
Only part of this genome's gene assignments is listed here.
Class: Environmental Information Processing > Signaling molecules and interaction

Neuroactive ligand signaling is a process where receptors and ligands on the cell membrane initiate intracellular signaling pathways. It plays a crucial role in the development of various brain disorders.

## Interactions and regulation (reference wiring, genes placed by orthology)
* Key: -> activation, -| inhibition, => induced expression, =| repressed expression, --- binding, -+- dissociation, ..> indirect effect, -/- lost interaction, ... state change.
* L-Glutamate is linked to GRM1/GRM5, GRM2 group (GRM2, GRM3, GRM4, GRM7, GRM8, 119929546 [GRM6]), GRIN3A group (GRIN3A, GRIN3B, GRIN1, GRIN2A, GRIN2B, GRIN2C, GRIN2D), GRIA1 group (GRIA1, GRIA2, GRIA3, GRIA4), GRIK1 group (GRIK1, GRIK2, GRIK3, GRIK4, GRIK5) and SLC1A1 group (SLC1A1, SLC1A2, SLC1A3, SLC1A7, 119950208 [SLC1A6], 119949962 [SLC1A7]) (relation type not given)
* GRM1/GRM5 -> GNAQ
* GNAQ -> PLCB2 group (PLCB2, PLCB1, PLCB4, PLCB3)
* PLCB2 group is linked to PRKCA/PRKCB/PRKCG via Diacylglycerol
* GRM2 group -> GNB5 group (GNB5, GNAI1, GNAI3, GNAI2, GNAO1, GNB1, GNB2, GNG3, GNG4, GNG5, GNG7, GNG10, GNGT1, GNGT2, GNG13, GNG12, GNG14, GNG8, 119919731 [GNG11])
* GNB5 group -| ADCY1 group (ADCY1, ADCY2, ADCY3, ADCY5, ADCY6, ADCY7, ADCY8, ADCY9, ADCY4, GABRR1, 119940860 [GABRR])
* Calcium cation/Sodium cation is linked to GRIN3A group (relation type not given)
* Sodium cation is linked to GRIA1 group (relation type not given)
* ADCY2 group (ADCY1, ADCY2, ADCY3, ADCY5, ADCY6, ADCY7, ADCY8, ADCY9, ADCY4) is linked to PRKACB/PRKACA via 3',5'-Cyclic AMP
* L-Adrenaline/L-Noradrenaline is linked to ADRA1D/ADRA1B/ADRA1A, ADRB1/ADRB2, ADRA2A/ADRA2B and SLC6A2 (relation type not given)
* ADRA1D/ADRA1B/ADRA1A -> GNA11/GNAQ/119946744 [GNA11]
* GNA11/GNAQ/119946744 [GNA11] -> PLCB2 group
* ADRA2A/ADRA2B -> GNB5 group
* GNB5 group -| ADCY2 group
* L-Adrenaline/L-Noradrenaline is linked to SLC18A1/SLC18A2 (relation type not given)
* Sodium cation/Calcium cation is linked to GRIK1 group (relation type not given)
* L-Glutamate is linked to SLC17A7/SLC17A8/SLC17A6 (relation type not given)
* Histamine is linked to HRH1 and HRH2 (relation type not given)
* HRH1 -> GNA11/GNAQ/119946744 [GNA11]
* Histamine is linked to SLC18A1/SLC18A2 (relation type not given)
* 4-Aminobutanoate is linked to GABBR1/GABBR2, GABRR1 group (GABRR1, GABRA1, GABRA6, GABRA3, GABRA5, GABRA4, GABRA2, GABRB2, GABRB3, GABRD, GABRE, GABRG2, GABRG3, GABRG1, GABRP, GABRQ, 119940860 [GABRR]) and SLC6A1 group (SLC6A1, SLC6A11, SLC6A12, 119946468 [SLC6A13]) (relation type not given)
* GABBR1/GABBR2 -> GNB5 group
* Glycine is linked to GLRA1/GLRB/GLRA3 and SLC6A9/SLC6A5 (relation type not given)
* Cl- is linked to GLRA1/GLRB/GLRA3 (relation type not given)
* 4-Aminobutanoate is linked to SLC32A1 (relation type not given)
* ATP/ADP/UTP is linked to P2RY1/119941607 [P2RY2] (relation type not given)
* P2RY1/119941607 [P2RY2] -> GNA11/GNAQ/119946744 [GNA11]
* Acetylcholine is linked to CHRM1/CHRM3/CHRM5, CHRM2/CHRM4 and CHRNA3 group (CHRNA3, CHRNA4, CHRNA7, CHRNB2, CHRNB4, CHRNA6) (relation type not given)
* CHRM2/CHRM4 -> GNB5 group
* CHRM1/CHRM3/CHRM5 -> GNA11/GNAQ/119946744 [GNA11]
* Glycine is linked to SLC32A1 (relation type not given)
* ADP/UDP-glucose is linked to P2RY13/P2RY12 (relation type not given)
* P2RY13/P2RY12 -> GNB5 group
* ATP is linked to P2RX2 group (P2RX2, P2RX3, P2RX4, P2RX5, P2RX6) (relation type not given)
* ATP is linked to ADORA1/ADORA3 (relation type not given)
* Adenosine is linked to ADORA2A/ADORA2B (relation type not given)
* ADORA2A/ADORA2B -> GNB5 group
* Sodium cation/Calcium cation is linked to P2RX2 group (relation type not given)
* ACHE is linked to CHAT via Choline
* CHAT is linked to SLC18A3 via Acetylcholine
* Sodium cation/Calcium cation is linked to CHRNA3 group (relation type not given)
* Dopamine is linked to DRD1, DRD5/119928828 [DRD5], DRD2/DRD4 and SLC6A3 (relation type not given)
* DRD1 -> GNAQ
* DRD2/DRD4 -> GNB5 group
* GNB5 group -| ADCY5
* DRD5/119928828 [DRD5] -> GNAL
* GNAL -> ADCY5
* ADCY5 is linked to PRKACB/PRKACA via 3',5'-Cyclic AMP
* Dopamine is linked to SLC18A1/SLC18A2 (relation type not given)
* AGRP -| MC3R/MC4R
* PDYN -> OGFR group (OGFR, OGFRL1, OPRK1, OPRL1, OPRM1)
* OGFR group -> GNB5 group
* TAC1 -> TACR1
* TACR1 -> GNA11/GNAQ/119946744 [GNA11]
* Serotonin is linked to HTR2B/HTR2C/HTR2A, HTR4/HTR6/HTR7, HTR1D group (HTR1D, HTR1B, HTR1E, HTR1A, HTR1F, HTR5A), HTR3B/HTR3A and SLC6A4 (relation type not given)
* HTR1D group -> GNB5 group
* HTR2B/HTR2C/HTR2A -> GNA11/GNAQ/119946744 [GNA11]
* TAC1 -> TACR2
* TACR2 -> GNA11/GNAQ/119946744 [GNA11]
* TAC3 -> TACR3
* TACR3 -> GNA11/GNAQ/119946744 [GNA11]
* Sodium cation is linked to HTR3B/HTR3A (relation type not given)
* Serotonin is linked to SLC18A1/SLC18A2 (relation type not given)

## Genes
* CHAT (119925739): choline O-acetyltransferase [K00623; EC 2.3.1.6]
* ACHE (119947227): acetylcholinesterase [K01049; EC 3.1.1.7]
* PRKCA (119937530): classical protein kinase C alpha type [K02677; EC 2.7.11.13]
* CHRM1 (119943651): muscarinic acetylcholine receptor M1 [K04129]
* CHRM2 (119933657): muscarinic acetylcholine receptor M2 [K04130]
* CHRM3 (119940944): muscarinic acetylcholine receptor M3 [K04131]
* CHRM4 (119943442): muscarinic acetylcholine receptor M4 [K04132]
* CHRM5 (119920874): muscarinic acetylcholine receptor M5 [K04133]
* ADRA1A (119928388): adrenergic receptor alpha-1A [K04135]
* ADRA1B (119919936): adrenergic receptor alpha-1B [K04136]
* ADRA1D (119933218): adrenergic receptor alpha-1D [K04137]
* ADRA2A (119938793): adrenergic receptor alpha-2A [K04138]
* ADRA2B (119939558): adrenergic receptor alpha-2B [K04139]
* ADRB1 (119938708): adrenergic receptor beta-1 [K04141]
* ADRB2 (119949656): adrenergic receptor beta-2 [K04142]
* DRD1 (119919460): dopamine receptor D1 [K04144]
* DRD2 (119934578): dopamine receptor D2 [K04145]
* DRD4 (119944159): dopamine receptor D4 [K04147]
* HRH1 (119949896): histamine receptor H1 [K04149]
* HRH2 (119949624): histamine receptor H2 [K04150]
* HTR1D (119938469): 5-hydroxytryptamine receptor 1 [K04153]
* HTR1B (119940812): 5-hydroxytryptamine receptor 1 [K04153]
* HTR1E (119940916): 5-hydroxytryptamine receptor 1 [K04153]
* HTR1A (119944582): 5-hydroxytryptamine receptor 1 [K04153]
* HTR1F (119945231): 5-hydroxytryptamine receptor 1 [K04153]
* HTR2B (119922686): 5-hydroxytryptamine receptor 2 [K04157]
* HTR2C (119930108): 5-hydroxytryptamine receptor 2 [K04157]
* HTR2A (119941403): 5-hydroxytryptamine receptor 2 [K04157]
* HTR4 (119950162): 5-hydroxytryptamine receptor 4 [K04160]
* HTR5A (119936395): 5-hydroxytryptamine receptor 5 [K04161]
* HTR6 (119928787): 5-hydroxytryptamine receptor 6 [K04162]
* HTR7 (119925598): 5-hydroxytryptamine receptor 7 [K04163]
* MC3R (119931761): melanocortin 3 receptor [K04201]
* MC4R (119948893): melanocortin 4 receptor [K04202]
* OPRK1 (119945466): kappa-type opioid receptor [K04214]
* OPRM1 (119946931): mu-type opioid receptor [K04215]
* OPRL1 (119931806): nociceptin receptor [K04216]
* TACR1 (119928699): tachykinin receptor 1 [K04222]
* TACR2 (119925291): tachykinin receptor 2 [K04223]
* TACR3 (119947678): tachykinin receptor 3 [K04224]
* ADORA1 (119930606): adenosine receptor A1 [K04265]
* ADORA2A (119942298): adenosine receptor A2a [K04266]
* ADORA2B (119939724): adenosine receptor A2b [K04267]
* ADORA3 (119930839): adenosine receptor A3 [K04268]
* 119941607: P2Y purinoceptor 2 [K04269]
* P2RY1 (119928729): P2Y purinoceptor 1 [K04270]
* P2RY12 (119934041): P2Y purinoceptor 12 [K04298]
* PRKACB (119927388): protein kinase A [K04345; EC 2.7.11.11]
* PRKACA (119950232): protein kinase A [K04345; EC 2.7.11.11]
* GNG12 (119933708): guanine nucleotide-binding protein G(I)/G(S)/G(O) subunit gamma-12 [K04347]
* GNG14 (119949559): guanine nucleotide-binding protein G(I)/G(S)/G(O) subunit gamma-12 [K04347]
* GNAO1 (119934006): guanine nucleotide-binding protein G(o) subunit alpha [K04534]
* GNB1 (119928231): guanine nucleotide-binding protein G(I)/G(S)/G(T) subunit beta-1 [K04536]
* GNB2 (119946854): guanine nucleotide-binding protein G(I)/G(S)/G(T) subunit beta-2 [K04537]
* GNB5 (119931694): guanine nucleotide-binding protein subunit beta-5 [K04539]
* GNG3 (119943617): guanine nucleotide-binding protein G(I)/G(S)/G(O) subunit gamma-3 [K04540]
* GNG4 (119940923): guanine nucleotide-binding protein G(I)/G(S)/G(O) subunit gamma-4 [K04541]
* GNG5 (119926949): guanine nucleotide-binding protein G(I)/G(S)/G(O) subunit gamma-5 [K04542]
* GNG7 (119950548): guanine nucleotide-binding protein G(I)/G(S)/G(O) subunit gamma-7 [K04543]
* GNG8 (119945718): guanine nucleotide-binding protein G(I)/G(S)/G(O) subunit gamma-8 [K04544]
* GNG10 (119948820): guanine nucleotide-binding protein G(I)/G(S)/G(O) subunit gamma-10 [K04545]
* 119919731: guanine nucleotide-binding protein G(I)/G(S)/G(O) subunit gamma-11 [K04546]
* GNG13 (119942002): guanine nucleotide-binding protein G(I)/G(S)/G(O) subunit gamma-13 [K04547]
* GNGT1 (119922408): guanine nucleotide-binding protein G(T) subunit gamma-T1 [K04548]
* GNGT2 (119935083): guanine nucleotide-binding protein G(I)/G(S)/G(O) subunit gamma-T2 [K04549]
* GRM1 (119941817): metabotropic glutamate receptor 1 [K04603]
* GRM5 (119941534): metabotropic glutamate receptor 5 [K04604]
* GRM2 (119949406): metabotropic glutamate receptor 2 [K04605]
* GRM3 (119921064): metabotropic glutamate receptor 3 [K04606]
* GRM4 (119930571): metabotropic glutamate receptor 4 [K04607]
* 119929546: metabotropic glutamate receptor 6 [K04608]
* GRM7 (119919831): metabotropic glutamate receptor 7 [K04609]
* GRM8 (119933071): metabotropic glutamate receptor 8 [K04610]
* GABBR1 (119923144): gamma-aminobutyric acid type B receptor [K04615]
* GABBR2 (119948805): gamma-aminobutyric acid type B receptor [K04615]
* GNAI1 (119920815): guanine nucleotide-binding protein G(i) subunit alpha [K04630]
* GNAI3 (119930569): guanine nucleotide-binding protein G(i) subunit alpha [K04630]
* GNAI2 (119950279): guanine nucleotide-binding protein G(i) subunit alpha [K04630]
* GNAL (119928455): guanine nucleotide-binding protein G(olf) subunit alpha [K04633]
* GNAQ (119947837): guanine nucleotide-binding protein G(q) subunit alpha [K04634]
* GNA11 (119919420): guanine nucleotide-binding protein subunit alpha-11 [K04635]
* 119946744: guanine nucleotide-binding protein subunit alpha-11 [K04635]
* CHRNA3 (119945779): nicotinic acetylcholine receptor alpha-3 [K04805]
* CHRNA4 (119931751): nicotinic acetylcholine receptor alpha-4 [K04806]
* CHRNA6 (119928480): nicotinic acetylcholine receptor alpha-6 [K04808]
* CHRNA7 (119931496): nicotinic acetylcholine receptor alpha-7 [K04809]
* CHRNB2 (119947011): nicotinic acetylcholine receptor beta-2 [K04813]
* CHRNB4 (119945962): nicotinic acetylcholine receptor beta-4 [K04815]
* HTR3B (119934746): 5-hydroxytryptamine receptor 3 [K04819]
* HTR3A (119934808): 5-hydroxytryptamine receptor 3 [K04819]
* SLC6A1 (119950191): solute carrier family 6 (neurotransmitter transporter, GABA) member 1 [K05034]
* SLC6A2 (119934581): solute carrier family 6 (neurotransmitter transporter, noradrenalin) member 2 [K05035]
* SLC6A3 (119948827): solute carrier family 6 (neurotransmitter transporter, dopamine) member 3 [K05036]
* SLC6A4 (119939346): solute carrier family 6 (neurotransmitter transporter, serotonin) member 4 [K05037]
* SLC6A9 (119940335): solute carrier family 6 (neurotransmitter transporter, glycine) member 5/9 [K05038]
* SLC6A5 (119943983): solute carrier family 6 (neurotransmitter transporter, glycine) member 5/9 [K05038]
* SLC6A11 (119950247): solute carrier family 6 (neurotransmitter transporter, GABA) member 11 [K05044]
* SLC6A12 (119946469): solute carrier family 6 (neurotransmitter transporter, betaine/GABA) member 12 [K05045]
* 119946468: solute carrier family 6 (neurotransmitter transporter, GABA) member 13 [K05046]
* GABRA1 (119919483): gamma-aminobutyric acid receptor subunit alpha [K05175]
* GABRA6 (119919692): gamma-aminobutyric acid receptor subunit alpha [K05175]
* GABRA3 (119929663): gamma-aminobutyric acid receptor subunit alpha [K05175]
* GABRA5 (119940168): gamma-aminobutyric acid receptor subunit alpha [K05175]
* GABRA4 (119947599): gamma-aminobutyric acid receptor subunit alpha [K05175]
* GABRA2 (119947655): gamma-aminobutyric acid receptor subunit alpha [K05175]
* GABRB2 (119919452): gamma-aminobutyric acid receptor subunit beta [K05181]
* GABRB3 (119940170): gamma-aminobutyric acid receptor subunit beta [K05181]
* GABRD (119928589): gamma-aminobutyric acid receptor subunit delta [K05184]
* GABRE (119929881): gamma-aminobutyric acid receptor subunit epsilon [K05185]
* GABRG2 (119919562): gamma-aminobutyric acid receptor subunit gamma [K05186]
* GABRG3 (119940224): gamma-aminobutyric acid receptor subunit gamma [K05186]
* GABRG1 (119947563): gamma-aminobutyric acid receptor subunit gamma [K05186]
* GABRP (119919681): gamma-aminobutyric acid receptor subunit pi [K05189]
* 119940860: gamma-aminobutyric acid receptor subunit rho [K05190]
* GABRR1 (119940874): gamma-aminobutyric acid receptor subunit rho [K05190]
* GABRQ (119929833): gamma-aminobutyric acid receptor subunit theta [K05192]
* GLRA1 (119919607): glycine receptor alpha-1 [K05193]
* GLRA3 (119935788): glycine receptor alpha-3 [K05195]
* GLRB (119935753): glycine receptor beta [K05196]
* GRIA1 (119950173): glutamate receptor 1 [K05197]
* GRIA2 (119935540): glutamate receptor 2 [K05198]
* GRIA3 (119929530): glutamate receptor 3 [K05199]
* GRIA4 (119941644): glutamate receptor 4 [K05200]
* GRIK1 (119945170): glutamate receptor, ionotropic kainate 1 [K05201]
* GRIK2 (119940687): glutamate receptor, ionotropic kainate 2 [K05202]
* GRIK3 (119938096): glutamate receptor, ionotropic kainate 3 [K05203]
* GRIK4 (119934183): glutamate receptor, ionotropic kainate 4 [K05204]
* GRIK5 (119945853): glutamate receptor, ionotropic kainate 5 [K05205]
* GRIN1 (119946491): glutamate receptor ionotropic, NMDA 1 [K05208]
* GRIN2A (119942596): glutamate receptor ionotropic, NMDA 2A [K05209]
* GRIN2B (119946628): glutamate receptor ionotropic, NMDA 2B [K05210]
* GRIN2C (119921950): glutamate receptor ionotropic, NMDA 2C [K05211]
* GRIN2D (119933350): glutamate receptor ionotropic, NMDA 2D [K05212]
* GRIN3A (119948101): glutamate receptor ionotropic, NMDA 3A [K05213]
* GRIN3B (119919585): glutamate receptor ionotropic, NMDA 3B [K05214]
* P2RX2 (119942372): P2X purinoceptor 2 [K05216]
* P2RX3 (119943711): P2X purinoceptor 3 [K05217]
* P2RX4 (119941980): P2X purinoceptor 4 [K05218]
* P2RX5 (119939302): P2X purinoceptor 5 [K05219]
* P2RX6 (119942228): P2X purinoceptor 6 [K05221]
* AGRP (119950002): agouti related protein [K05231]
* TAC1 (119920152): tachykinin 1 [K05239]
* TAC3 (119933722): tachykinin 3 [K05240]
* SLC1A1 (119948033): excitatory amino acid transporter 3 [K05612]
* SLC1A2 (119943648): solute carrier family 1 (glial high affinity glutamate transporter), member 2 [K05613]
* SLC1A3 (119925562): solute carrier family 1 (glial high affinity glutamate transporter), member 3 [K05614]
* 119950208: solute carrier family 1 (high affinity glutamate/aspartate transporter), member 6 [K05617]
* SLC1A7 (119945112): solute carrier family 1 (glutamate transporter), member 7 [K05618]
* 119949962: solute carrier family 1 (glutamate transporter), member 7 [K05618]
* DRD5 (119926669): dopamine receptor D5 [K05840]
* 119928828: dopamine receptor D5 [K05840]
* PLCB2 (119920804): phosphatidylinositol phospholipase C, beta [K05858; EC 3.1.4.11]
* PLCB1 (119932112): phosphatidylinositol phospholipase C, beta [K05858; EC 3.1.4.11]
* PLCB4 (119932274): phosphatidylinositol phospholipase C, beta [K05858; EC 3.1.4.11]
* PLCB3 (119943647): phosphatidylinositol phospholipase C, beta [K05858; EC 3.1.4.11]
* ADCY1 (119940015): adenylate cyclase 1 [K08041; EC 4.6.1.1]
* ADCY2 (119948923): adenylate cyclase 2 [K08042; EC 4.6.1.1]
* ADCY3 (119949275): adenylate cyclase 3 [K08043; EC 4.6.1.1]
* ADCY4 (119920895): adenylate cyclase 4 [K08044; EC 4.6.1.1]
* ADCY5 (119932261): adenylate cyclase 5 [K08045; EC 4.6.1.1]
* ADCY6 (119933229): adenylate cyclase 6 [K08046; EC 4.6.1.1]
* ADCY7 (119934308): adenylate cyclase 7 [K08047; EC 4.6.1.1]
* ADCY8 (119940268): adenylate cyclase 8 [K08048; EC 4.6.1.1]
* ADCY9 (119942302): adenylate cyclase 9 [K08049; EC 4.6.1.1]
* SLC18A1 (119928628): MFS transporter, DHA1 family, solute carrier family 18 (vesicular amine transporter), member A1/2 [K08155]
* SLC18A2 (119938373): MFS transporter, DHA1 family, solute carrier family 18 (vesicular amine transporter), member A1/2 [K08155]
* P2RY13 (119933115): P2Y purinoceptor 13 [K08388]
* SLC17A7 (119933389): MFS transporter, ACS family, solute carrier family 17 (sodium-dependent inorganic phosphate cotransporter), member 6/7/8 [K12302]
* SLC17A8 (119937040): MFS transporter, ACS family, solute carrier family 17 (sodium-dependent inorganic phosphate cotransporter), member 6/7/8 [K12302]
* SLC17A6 (119943688): MFS transporter, ACS family, solute carrier family 17 (sodium-dependent inorganic phosphate cotransporter), member 6/7/8 [K12302]
* SLC5A7 (119949825): solute carrier family 5 (high affinity choline transporter), member 7 [K14387]
* SLC18A3 (119925283): MFS transporter, DHA1 family, solute carrier family 18 (vesicular acetylcholine transporter), member A3 [K14636]
* SLC32A1 (119931840): solute carrier family 32 (vesicular inhibitory amino acid transporter) [K15015]
* PDYN (119931649): proenkephalin B (prodynorphin) [K15840]
* PRKCB (119941816): classical protein kinase C beta type [K19662; EC 2.7.11.13]
* PRKCG (119933556): classical protein kinase C gamma type [K19663; EC 2.7.11.13]
* OGFR (119931695): opioid growth factor receptor [K27951]
* OGFRL1 (119932994): opioid growth factor receptor [K27951]
